5-phospho-alpha-D-ribose 1-diphosphate biosynthesis in Ancylostoma caninum

Class: Metabolic intermediate biosynthesis. Proteins placed by automatic annotation (unreviewed entries).

Other members. Genes: ANCCAN_02192 (A0A368H4K3)
